Organism: Vibrio ziniensis. Proteins placed by automatic annotation (unreviewed entries).

Sub-pathway: 2,5-dioxopentanoate from D-glucarate
Step 1 of 2: glucarate dehydratase (EC 4.2.1.40). Genes: gudD (G5S32_18960, A0A6G7CPH7)
  D-glucarate = 5-dehydro-4-deoxy-D-glucarate + H2O [RHEA:14573]

Pathway: D-glucarate degradation (carbohydrate acid metabolism) in Vibrio ziniensis.
